Heme A biosynthesis in Novosphingobium guangzhouense

Class: Porphyrin-containing compound metabolism. Proteins placed by automatic annotation (unreviewed entries).

Sub-pathway: heme A from heme O
Step 1 of 1: heme a synthase (EC 1.17.99.9). Genes: ctaA (A8V01_12115, A0A2K2FST9)
  Fe(II)-heme o + 2 A + H2O = Fe(II)-heme a + 2 AH2 [RHEA:63388]
